Chromatin organisation > nucleosome remodeling > INO80 chromatin remodeling complex
Eucalyptus grandis, MapMan bin assignment (PLAZA 5.0)

Identifier: 12.4.3
Parent bin: Chromatin organisation > nucleosome remodeling
Child terms with annotated genes: Chromatin organisation > nucleosome remodeling > INO80 chromatin remodeling complex > ATPase component Ino80 (1); Chromatin organisation > nucleosome remodeling > INO80 chromatin remodeling complex > component ARP5 (1); Chromatin organisation > nucleosome remodeling > INO80 chromatin remodeling complex > component ARP8 (1); Chromatin organisation > nucleosome remodeling > INO80 chromatin remodeling complex > component IES6 (1); Chromatin organisation > nucleosome remodeling > INO80 chromatin remodeling complex > component IES2 (2)

Chromatin organisation > nucleosome remodeling > INO80 chromatin remodeling complex > ATPase component Ino80 (1):
- LOC104444719 (chromatin-remodeling ATPase INO80)

Chromatin organisation > nucleosome remodeling > INO80 chromatin remodeling complex > component ARP5 (1):
- LOC104421918 (actin-related protein 5)

Chromatin organisation > nucleosome remodeling > INO80 chromatin remodeling complex > component ARP8 (1):
- LOC104449074 (actin-related protein 8)

Chromatin organisation > nucleosome remodeling > INO80 chromatin remodeling complex > component IES6 (1):
LOC104449490

Chromatin organisation > nucleosome remodeling > INO80 chromatin remodeling complex > component IES2 (2):
- LOC104426826 (uncharacterized LOC104426826)
- LOC104428283 (uncharacterized LOC104428283)
